A KEGG organism pathway
Organism: Metabacillus endolithicus (Prokaryotes > Bacteria > Bacilli > Metabacillus)
Projected from a reference pathway through KEGG orthologs, so not all of it need apply to this organism.

Reactions
UDP-glucose => UDP-glucuronate. UDP-glucose + H2O + 2 NAD+ <=> UDP-glucuronate + 2 NADH + 2 H+ (R00286, EC 1.1.1.22). Catalysed by UDPglucose 6-dehydrogenase: MVE64_11575.
L-Ribulose 5-phosphate <=> D-Xylulose 5-phosphate (R05850, EC 5.1.3.4). Catalysed by L-ribulose-5-phosphate 4-epimerase: araD (MVE64_20240).
D-Glucuronolactone <=> D-Glucarate. D-Glucuronolactone + NAD+ + 2 H2O <=> D-Glucarate + NADH + H+ (R02957, EC 1.2.1.3). Catalysed by aldehyde dehydrogenase (NAD+): MVE64_09395, MVE64_18505, MVE64_19810.
D-Glucarate <=> 5-Dehydro-4-deoxy-D-glucarate. D-Glucarate <=> 5-Dehydro-4-deoxy-D-glucarate + H2O (R02752, EC 4.2.1.40). Catalysed by glucarate dehydratase: gudD (MVE64_24610).
5-Dehydro-4-deoxy-D-glucarate <=> 2,5-Dioxopentanoate. 5-Dehydro-4-deoxy-D-glucarate <=> 2,5-Dioxopentanoate + H2O + CO2 (R02279, EC 4.2.1.41). Catalysed by 5-dehydro-4-deoxyglucarate dehydratase: kdgD (MVE64_24600), kdgD (MVE64_24645).
2,5-Dioxopentanoate <=> 2-Oxoglutarate. 2,5-Dioxopentanoate + NADP+ + H2O <=> 2-Oxoglutarate + NADPH + H+ (R00264, EC 1.2.1.3). Catalysed by aldehyde dehydrogenase (NAD+): MVE64_09395, MVE64_18505, MVE64_19810.
D-Glucarate <=> 2-Dehydro-3-deoxy-D-glucarate. D-Glucarate <=> 2-Dehydro-3-deoxy-D-glucarate + H2O (R08056, EC 4.2.1.40). Catalysed by glucarate dehydratase: gudD.

This pathway is Ascorbate and aldarate metabolism - Metabacillus endolithicus.
KEGG pathway menl00053
Class: Metabolism > Carbohydrate metabolism
